Organism: Hyphomonas adhaerens MHS-3. Proteins placed by automatic annotation (unreviewed entries).

Sub-pathway: isopentenyl diphosphate from 1-deoxy-D-xylulose 5-phosphate
Step 1 of 6: 1-deoxy-D-xylulose-5-phosphate reductoisomerase (EC 1.1.1.267). Genes: dxr (HAD_12289, A0A069E1R5)
  2-C-methyl-D-erythritol 4-phosphate + NADP(+) = 1-deoxy-D-xylulose 5-phosphate + NADPH + H(+) [RHEA:13717]
Step 3 of 6: 4-(cytidine 5'-diphospho)-2-C-methyl-D-erythritol kinase (EC 2.7.1.148). Genes: ispE (HAD_15332, A0A069E0F2)
  4-CDP-2-C-methyl-D-erythritol + ATP = 4-CDP-2-C-methyl-D-erythritol 2-phosphate + ADP + H(+) [RHEA:18437]
Step 4 of 6: 2-C-methyl-D-erythritol 2,4-cyclodiphosphate synthase (EC 4.6.1.12); 2-C-methyl-D-erythritol 4-phosphate cytidylyltransferase (EC 2.7.7.60). Genes: ispDF (HAD_12649, A0A069E771)
  4-CDP-2-C-methyl-D-erythritol 2-phosphate = 2-C-methyl-D-erythritol 2,4-cyclic diphosphate + CMP [RHEA:23864]
  2-C-methyl-D-erythritol 4-phosphate + CTP + H(+) = 4-CDP-2-C-methyl-D-erythritol + diphosphate [RHEA:13429]
Step 5 of 6: (E)-4-hydroxy-3-methylbut-2-enyl-diphosphate synthase (flavodoxin) (EC 1.17.7.3). Genes: ispG (HAD_07590, A0A069E6C2)
  (2E)-4-hydroxy-3-methylbut-2-enyl diphosphate + oxidized [flavodoxin] + H2O + 2 H(+) = 2-C-methyl-D-erythritol 2,4-cyclic diphosphate + reduced [flavodoxin] [RHEA:43604]
Step 6 of 6: 4-hydroxy-3-methylbut-2-enyl diphosphate reductase (EC 1.17.7.4). Genes: ispH (HAD_15457, A0A069E0G8)
  dimethylallyl diphosphate + 2 oxidized [2Fe-2S]-[ferredoxin] + H2O = (2E)-4-hydroxy-3-methylbut-2-enyl diphosphate + 2 reduced [2Fe-2S]-[ferredoxin] + 2 H(+) [RHEA:24825]
  isopentenyl diphosphate + 2 oxidized [2Fe-2S]-[ferredoxin] + H2O = (2E)-4-hydroxy-3-methylbut-2-enyl diphosphate + 2 reduced [2Fe-2S]-[ferredoxin] + 2 H(+) [RHEA:24488]

Pathway: isopentenyl diphosphate biosynthesis via DXP pathway (isoprenoid biosynthesis) in Hyphomonas adhaerens MHS-3.
